Vitamin B6 metabolism in Lactobacillus algidus CMTALT10
Subsystem of AGORA2 Lactobacillus algidus CMTALT10, a genome-scale metabolic model of Lactobacillus algidus CMTALT10, version 2.01. It holds 5 reactions and 2 genes.
Reactions are grouped by the subsystem they have in other AGORA2 strains.

reaction | equation | compartment | EC | gene rule | PMID
Erythrose 4-phosphate dehydrogenase | D-Erythrose 4-phosphate + H2O + NAD+ <-> 4-Phospho-D-erythronate + 2 H+ + NADH | cytoplasm | 1.2.1.72 | LALCM10_RS03215 | -
Pyridoxine biosynthesis glutamine amidotransferase | Glyceraldehyde 3-phosphate + L-glutamine + D-ribulose 5-phosphate(2-) -> L-glutamate + 3 H2O + H+ + phosphate + Pyridoxal 5-phosphate | cytoplasm | 2.4.2.- | - | -
Pyridoxamine Kinase | ATP + Pyridoxamine -> ADP + H+ + Pyridoxamine 5-phosphate | cytoplasm | 2.7.1.35 | LALCM10_RS04435 | -
Pyridoxal Kinase | ATP + Pyridoxal -> ADP + H+ + Pyridoxal 5-phosphate | cytoplasm | 2.7.1.35 | LALCM10_RS04435 | -
Pyridoxine Kinase | ATP + Pyridoxine -> ADP + H+ + Pyridoxine 5-phosphate | cytoplasm | 2.7.1.35 | LALCM10_RS04435 | -

Genes: LALCM10_RS03215, LALCM10_RS04435